Predicted complex ACADL-AFAP1L1-HIVEP1-KLHDC2 and others
Organism: Homo sapiens
Complex Portal accession: CPX-21650

Components:
1. HIVEP1 (Zinc finger protein 40, UniProt P15822)
2. ACADL (Long-chain specific acyl-CoA dehydrogenase, mitochondrial, UniProt P28330)
3. AFAP1L1 (Actin filament-associated protein 1-like 1, UniProt Q8TED9)
4. SELENOS (Selenoprotein S, UniProt Q9BQE4)
5. KLHDC2 (Kelch domain-containing protein 2, UniProt Q9Y2U9)

hu.MAP: huMAP3_04087.1
Evidence: machine learning method evidence used in automatic assertion (ECO:0008004)